RNA biosynthesis > organelle machinery > RNA polymerase activities > plastid-encoded RNA polymerase (PEP) complex > core components > core component RpoA
Brachypodium distachyon, MapMan bin assignment (PLAZA 5.0)

Identifier: 15.6.1.2.1.1
Parent bin: RNA biosynthesis > organelle machinery > RNA polymerase activities > plastid-encoded RNA polymerase (PEP) complex > core components

Genes assigned to this bin (2):
- Bradi4g01015
- rpoA (RNA polymerase alpha subunit)
